# Protein modification > targeting peptide maturation > mitochondrion > preprotein processing peptidase (ICP55)

Organism: Brassica napus
Source: MapMan bin assignment (PLAZA 5.0)

Genes assigned to this bin (4):
- A08p34690
- A01p08540
- C01p09970
- C08p12600

Identifier: 18.11.2.3
Parent bin: Protein modification > targeting peptide maturation > mitochondrion
